Organism: Malus domestica
Source: MapMan bin assignment (PLAZA 5.0)

Genes assigned to this bin (5):
MD02G1176500, MD08G1095500, MD08G1198000, MD15G1077800, MD15G1385300

MapMan bin: Cytoskeleton organisation > microtubular network > Kinesin microtubule-based motor protein activities > motor protein (Kinesin-4)
Identifier: 20.1.3.3
Parent bin: Cytoskeleton organisation > microtubular network > Kinesin microtubule-based motor protein activities
